A KEGG organism pathway
Organism: Streptomyces chengbuensis (Prokaryotes > Bacteria > Actinomycetota > Streptomyces)
The steps and any description are KEGG's general ones. This genome's genes are matched to them by orthology.

Reactions
* Validoxylamine A 7'-phosphate => Validoxylamine A. Validoxylamine A 7'-phosphate + H2O <=> Validoxylamine A + Orthophosphate (R11240, EC 3.1.3.101). Catalysed by validoxylamine A 7'-phosphate phosphatase: QRN89_35005.
* Acarbose => Acarbose 7IV-phosphate. ATP + Acarbose <=> ADP + Acarbose 7IV-phosphate (R11184, EC 2.7.1.187). Catalysed by acarbose 7IV-phosphotransferase: QRN89_31255.
* D-Glucose 1-phosphate => dTDP-glucose. dTTP + D-Glucose 1-phosphate <=> Diphosphate + dTDP-glucose (R02328, EC 2.7.7.24). Catalysed by glucose-1-phosphate thymidylyltransferase: QRN89_14830.
* dTDP-glucose => dTDP-4-oxo-6-deoxy-D-glucose. dTDP-glucose <=> dTDP-4-oxo-6-deoxy-D-glucose + H2O (R06513, EC 4.2.1.46). Catalysed by dTDP-glucose 4,6-dehydratase: rfbB (QRN89_14835), QRN89_19300, QRN89_28250.

The pathway described above: Acarbose and validamycin biosynthesis - Streptomyces chengbuensis
KEGG pathway sche00525
Class: Metabolism > Biosynthesis of other secondary metabolites
